Organism: Cicer arietinum. Proteins placed by automatic annotation (unreviewed entries).

Other members. Genes: LOC101490133 (A0A1S2Z0L1)

Pathway: chlorophyll degradation (porphyrin-containing compound metabolism) in Cicer arietinum.
